UDP-N-acetyl-alpha-D-glucosamine biosynthesis in Paracoccus aestuariivivens

Class: Nucleotide-sugar biosynthesis. Proteins placed by automatic annotation (unreviewed entries).

Sub-pathway: UDP-N-acetyl-alpha-D-glucosamine from N-acetyl-alpha-D-glucosamine 1-phosphate
Step 1 of 1: UDP-N-acetylglucosamine diphosphorylase (EC 2.7.7.23); glucosamine-1-phosphate N-acetyltransferase (EC 2.3.1.157). Genes: glmU (GL286_01540, A0A6L6J6Z1)
  N-acetyl-alpha-D-glucosamine 1-phosphate + UTP + H(+) = UDP-N-acetyl-alpha-D-glucosamine + diphosphate [RHEA:13509]
  alpha-D-glucosamine 1-phosphate + acetyl-CoA = N-acetyl-alpha-D-glucosamine 1-phosphate + CoA + H(+) [RHEA:13725]
